(R)-mevalonate biosynthesis in Xylaria flabelliformis

Class: Metabolic intermediate biosynthesis. Proteins placed by automatic annotation (unreviewed entries).

Sub-pathway: (R)-mevalonate from acetyl-CoA
Step 3 of 3: hydroxymethylglutaryl-CoA reductase (NADPH) (EC 1.1.1.34). Genes: FHL15_004006 (A0A553I400)
  (R)-mevalonate + 2 NADP(+) + CoA = (3S)-3-hydroxy-3-methylglutaryl-CoA + 2 NADPH + 2 H(+) [RHEA:15989]
